Organism: Moorella thermoacetica DSM 2955, genome GCF_001267435.1 (Clostridia); 8 of 9 orthologous groups of one pathway present.

- SecA, Preprotein translocase subunit SecA (COG0653): MOTHA_RS01195 (WP_011391773.1, 896 aa)
- SecB, Preprotein translocase subunit SecB (COG1952): MOTHA_RS13190 (WP_011392200.1, 143 aa)
- SecE, Preprotein translocase subunit SecE (COG0690): MOTHA_RS12775 (WP_025773573.1, 77 aa)
- SecG, Protein translocase subunit SecG (COG1314): MOTHA_RS01410 (WP_231114160.1, 73 aa)
- SecY, Preprotein translocase subunit SecY (COG0201): MOTHA_RS12605 (WP_011393917.1, 420 aa)
- Srp, Signal recognition particle GTPase Srp/Ffh (COG0541): MOTHA_RS04970 (WP_011392481.1, 447 aa)
- FtsY, Signal recognition particle GTPase FtsY (COG0552): MOTHA_RS04950 (WP_011392477.1, 311 aa)
- YidC, Membrane protein insertase Oxa1/YidC/SpoIIIJ (COG0706): MOTHA_RS13025 (WP_011393998.1, 225 aa)
Not found in this genome: Oxa1 (COG1422)

Pathway or system: Sec pathway.
